DNA replication in Corynebacterium terpenotabidum Y-11

Class: Genetic information processing. Proteins placed by automatic annotation (unreviewed entries).

Member: ribonucleoside-diphosphate reductase (EC 1.17.4.1). Genes: A606_03190 (S4XCH0), A606_03180 (S4XCP5)
  a 2'-deoxyribonucleoside 5'-diphosphate + [thioredoxin]-disulfide + H2O = a ribonucleoside 5'-diphosphate + [thioredoxin]-dithiol [RHEA:23252]
